Phenylethylamine Metabolism (SMP0472175)

Organism: Veillonella dispar ATCC 17748
Category: Metabolite Pathway / Metabolic
Propagated by homology from SMP0002041

Proteins:
RpoA

Genes in the diagram:
VEIDISOL_00002, VEIDISOL_00576, ppk, VEIDISOL_01240, rpoA, VEIDISOL_00563, VEIDISOL_00515, menB, VEIDISOL_01430, VEIDISOL_00637

Compounds and other labels in the diagram:
2,3-didehydroadipyl-CoA; 2-(1,2-Epoxy-1,2-dihydrophenyl)acetyl-CoA; 2-Oxepin-2(3H)-ylideneacetyl-CoA; 3-Hydroxyadipyl-CoA; 3-Oxo-5,6-dehydrosuberyl-CoA; 3-Oxo-5,6-dehydrosuberyl-CoA semialdehyde; 3-Oxoadipyl-CoA; Acetyl-CoA; Adenosine monophosphate; Adenosine triphosphate; Ammonium; Coenzyme A; Hydrogen Ion; Hydrogen peroxide; NAD; NADH; NADP; NADPH; Oxygen; Phenylacetaldehyde; Phenylacetic acid; Phenylacetyl-CoA; Phenylethylamine; Pyrophosphate; Succinyl-CoA; Water

Description:
The process of phenylethylamine metabolism starts with 2-phenylethylamine interacting with an oxygen molecule and a water molecule in the periplasmic space through a phenylethylamine oxidase. This reaction results in the release of a hydrogen peroxide, ammonium and phenylacetaldehyde. Phenylacetaldehyde is introduced into the cytosol and degraded into phenylacetate by reaction with a phenylacetaldehyde dehydrogenase. This reaction involves phenylacetaldehyde interacting with NAD, and a water molecule and then resulting in the release of NADH, and 2 hydrogen ion. Phenylacetate is then degraded. The first step involves phenylacetate interacting with an coenzyme A and an ATP driven phenylacetate-CoA ligase resulting in the release of a AMP, a diphosphate and a phenylacetyl-CoA. This resulting compound the interacts with a hydrogen ion, NADPH, and oxygen molecule through a ring 1,2-phenylacetyl-CoA epoxidase protein complex resulting in the release of a water molecule, an NADP and a 2-(1,2-epoxy-1,2-dihydrophenyl)acetyl-CoA. This compound is then metabolized by a ring 1,2 epoxyphenylacetyl-CoA isomerase resulting in a 2-oxepin-2(3H)-ylideneacetyl-CoA. This compound is then hydrolated through a oxepin-CoA hydrolase resulting in a 3-oxo-5,6-didehydrosuberyl-CoA semialdehyde. This commpound then interacts with a water molecule and NADP driven 3-oxo-5,6-dehydrosuberyl-CoA semialadehyde dehydrogenase resulting in 2 hydrogen ions, a NADPH and a 3-oxo-5,6-didehydrosuberyl-CoA. The resulting compound interacts with a coenzyme A and a 3-oxo-5,6 dehydrosuberyl-CoA thiolase resulting in an acetyl-CoA and a 2,3-didehydroadipyl-CoA. This resulting compound is the hydrated by a 2,3-dehydroadipyl-CoA hydratas resulting in a 3-hydroxyadipyl-CoA whuch is dehydrogenated through an NAD driven 3-hydroxyadipyl-CoA dehydrogenase resulting in a NADH, a hydrogen ion and a 3-oxoadipyl-CoA. The latter compound then interacts with conezyme A through a beta-ketoadipyl-CoA thiolase resulting in an acetyl-CoA and a succinyl-CoA. The succinyl-CoA is then integrated into the TCA cycle.